L-proline biosynthesis in Chrysochromulina tobinii

Class: Amino-acid biosynthesis. Proteins placed by automatic annotation (unreviewed entries).

Sub-pathway: L-glutamate 5-semialdehyde from L-glutamate
Step 2 of 2: glutamate-5-semialdehyde dehydrogenase (EC 1.2.1.41). Genes: Ctob_015155 (A0A0M0KBU5)
  L-glutamate 5-semialdehyde + phosphate + NADP(+) = L-glutamyl 5-phosphate + NADPH + H(+) [RHEA:19541]

Sub-pathway: L-glutamate 5-semialdehyde from L-ornithine
Step 1 of 1: ornithine aminotransferase (EC 2.6.1.13). Genes: Ctob_005338 (A0A0M0J7H1)
  a 2-oxocarboxylate + L-ornithine = L-glutamate 5-semialdehyde + an L-alpha-amino acid [RHEA:13877]

Not placed at a step:
Other members. Genes: Ctob_000017 (A0A0M0J395)
